Peptidyl-diphthamide biosynthesis in Lynx canadensis

Class: Protein modification. Proteins placed by automatic annotation (unreviewed entries).

Member: diphthine--ammonia ligase (EC 6.3.1.14). Genes: DPH6 (A0A667G6N0)
  diphthine-[translation elongation factor 2] + NH4(+) + ATP = diphthamide-[translation elongation factor 2] + AMP + diphosphate + H(+) [RHEA:19753]
Member: 2-(3-amino-3-carboxypropyl)histidine synthase (EC 2.5.1.108). Genes: DPH1 (A0A667HGY4)
  L-histidyl-[translation elongation factor 2] + S-adenosyl-L-methionine = 2-[(3S)-amino-3-carboxypropyl]-L-histidyl-[translation elongation factor 2] + S-methyl-5'-thioadenosine + H(+) [RHEA:36783]
Member: diphthine methyl ester synthase (EC 2.1.1.314). Genes: DPH5 (A0A667H0Y7)
  2-[(3S)-amino-3-carboxypropyl]-L-histidyl-[translation elongation factor 2] + 4 S-adenosyl-L-methionine = diphthine methyl ester-[translation elongation factor 2] + 4 S-adenosyl-L-homocysteine + 3 H(+) [RHEA:42652]
Other members. Genes: DPH2 (A0A667GUT0)
